MapMan bin: Protein biosynthesis > ribosome biogenesis > large ribosomal subunit (LSU) > LSU proteome > component RPL27
Species: Secale cereale
Database: MapMan bin assignment (PLAZA 5.0)
Identifier: 17.1.2.1.27
Parent bin: Protein biosynthesis > ribosome biogenesis > large ribosomal subunit (LSU) > LSU proteome

Genes assigned to this bin (3):
- GWHGASIY001323
- GWHGASIY002903
- GWHGASIY039774
